Organism: Elaeis guineensis
Source: MapMan bin assignment (PLAZA 5.0)

Genes assigned to this bin (2):
- p5.00_sc00014_p0040
- p5.00_sc00013_p0162

MapMan bin: Carbohydrate metabolism > plastidial glycolysis > triosephosphate isomerase
Identifier: 3.12.3
Parent bin: Carbohydrate metabolism > plastidial glycolysis
